MapMan bin: Cell wall organisation > cellulose > cellulose synthase complex (CSC) > CSC components > class-A endo-1,4-beta-glucanase (KOR)
Species: Lolium perenne
Database: MapMan bin assignment (PLAZA 5.0)
Identifier: 21.1.1.1.2
Parent bin: Cell wall organisation > cellulose > cellulose synthase complex (CSC) > CSC components

Genes assigned to this bin (3):
- V3.Lp_chr4_0G5886
- V3.Lp_chr2_0G17474
- V3.Lp_chr4_0G21238
